Formaldehyde degradation in Tardiphaga robiniae

Class: One-carbon metabolism. Proteins placed by automatic annotation (unreviewed entries).

Sub-pathway: formate from formaldehyde (glutathione route)
Step 1 of 3: S-(hydroxymethyl)glutathione synthase (EC 4.4.1.22). Genes: gfa (A4A58_08790, A0A163YH72)
  S-(hydroxymethyl)glutathione = glutathione + formaldehyde [RHEA:22488]
